Organism: Breznakibacter xylanolyticus. Proteins placed by automatic annotation (unreviewed entries).

Member: glucuronate isomerase (EC 5.3.1.12). Genes: uxaC (LX69_00602, A0A2W7P467)
  D-glucuronate = D-fructuronate [RHEA:13049]
  aldehydo-D-galacturonate = keto-D-tagaturonate [RHEA:27702]
Member: mannonate dehydratase (EC 4.2.1.8). Genes: uxuA (LX69_01333, A0A2W7ND75), uxuA (LX69_00618, A0A2W7P9X7)
  D-mannonate = 2-dehydro-3-deoxy-D-gluconate + H2O [RHEA:20097]

Pathway: pentose and glucuronate interconversion (carbohydrate metabolism) in Breznakibacter xylanolyticus.
